Butanoate metabolism in Gloeocapsa sp. PCC 7428
Subsystem of Path2Models BMID000000142533, a genome-scale metabolic model of Gloeocapsa sp. PCC 7428. It holds 8 reactions and 12 genes.
The model assigns no subsystems; reactions are grouped by the KEGG pathway of their KEGG reaction, so a group may be only a fragment of its pathway. Arrows are two-way because the pipeline did not curate directions.

reaction | equation | compartment | EC | gene rule | PMID
MNXR4909_i: Succinate-semialdehyde:NAD+ oxidoreductase | 2 H(+) + NADH(2-) + succinate(2-) ⇌ 4-oxobutanoate + H2O + NAD(+) | intracellular | 1.2.1.16, 1.2.1.24 | Glo7428_2018 | -
MNXR4910_i: Succinate-semialdehyde:NADP+ oxidoreductase | 2 H(+) + succinate(2-) + NADPH ⇌ 4-oxobutanoate + H2O + NADP(+) | intracellular | 1.2.1.16, 1.2.1.79 | Glo7428_2018 | -
MNXR36007_i: R04254 | CoA + poly(3-hydroxybutyrate) ⇌ (R)-3-hydroxybutanoyl-CoA(4-) | intracellular | 2.3.1.- | Glo7428_2983 | -
MNXR35686_i: Succinate:ubiquinone oxidoreductase | succinate(2-) + Ubiquinone ⇌ Ubiquinol + fumarate(2-) | intracellular | 1.3.5.1 | Glo7428_1865 or Glo7428_2328 | -
MNXR3385_i: Maleate cis-trans-isomerase | fumarate(2-) ⇌ maleate(2-) | intracellular | 5.2.1.1 | Glo7428_4235 | -
MNXR392_i: pyruvate:pyruvate acetaldehydetransferase (decarboxylating) | H(+) + 2 pyruvate ⇌ CO(2) + 2-acetyllactate | intracellular | 2.2.1.6, 4.1.3.18 | Glo7428_2019 or Glo7428_3266 or Glo7428_3836 | -
MNXR56605_i: pyruvate:ferredoxin 2-oxidoreductase (CoA-acetylating) | H(+) + CO(2) + reduced ferredoxin + acetyl-CoA(4-) ⇌ CoA + oxidized ferredoxin + pyruvate | intracellular | 1.2.7.-, 1.2.7.1 | Glo7428_1627 or Glo7428_2329 or Glo7428_3189 or Glo7428_3260 | -
MNXR4175_i: Acetyl-CoA:formate C-acetyltransferase | CoA + pyruvate ⇌ acetyl-CoA(4-) + formate | intracellular | 1.97.1.4, 2.3.1.54 | Glo7428_1627 or Glo7428_2329 or Glo7428_3189 or Glo7428_3260 | -

Genes: Glo7428_2018, Glo7428_2019, Glo7428_3266, Glo7428_3836, Glo7428_2983, Glo7428_4235, Glo7428_1627, Glo7428_2329, Glo7428_3189, Glo7428_3260, Glo7428_1865, Glo7428_2328